Biotin biosynthesis in Aspergillus aculeatus ATCC 16872

Class: Cofactor biosynthesis. Proteins placed by automatic annotation (unreviewed entries).

Other members. Genes: ASPACDRAFT_1890143 (A0A1L9WMW0), ASPACDRAFT_80397 (A0A1L9WN16)
